MapMan bin: Cellular respiration > oxidative phosphorylation > cytochrome c reductase complex > component QCR9
Species: Chenopodium quinoa
Database: MapMan bin assignment (PLAZA 5.0)
Identifier: 2.4.3.8
Parent bin: Cellular respiration > oxidative phosphorylation > cytochrome c reductase complex

Genes assigned to this bin (2):
- LOC110729446 (cytochrome b-c1 complex subunit 9-like)
- AUR62028527
